Organism: Mus musculus (translated from human by orthology)

Regulation collected from pathway and interaction resources:
- F2r (Proteinase-activated receptor 1) activates [this gene product] [HPRD, KEGG, SIGNOR, SPIKE, Wang; PMID 10922491, 8290554, 22318735, 22972936, 16189514, 20223821, 21331223]
- Tbxa2r (Thromboxane A2 receptor) activates (majority of sources) or inhibits [this gene product] [BioGRID, HINT, HPRD, KEGG, Lit-BM-17, SIGNOR, Wang; PMID 10488151, 12399457, 15782186, 10395940, 8290554, 31160049]
- Gpr35 (G protein-coupled receptor 35) activates [this gene product] [HINT, SIGNOR; PMID 33961781, 36543774, 31160049]
- Lpar1 (Lysophosphatidic acid receptor 1) activates [this gene product] [KEGG, KEGG-MEDICUS, SIGNOR, Wang; PMID 15856019, 20331961, 31160049]
- S1pr2 (Sphingosine 1-phosphate receptor 2) activates [this gene product] [HPRD, KEGG, SIGNOR, Wang; PMID 10488065, 22863277, 31160049]
- Adgrg1 (Adhesion G protein-coupled receptor G1) activates [this gene product] [HINT, SIGNOR; PMID 35418682, 31515243]
- Lpar3 (Lysophosphatidic acid receptor 3) activates [this gene product] [Cui2007, KEGG-MEDICUS, SIGNOR, Wang; PMID 15856019, 22863277]
- Prkcb (Protein kinase C beta type) acts on [this gene product] [HPRD, PhosphoPoint, SPIKE; PMID 8824244, 16189514]
- Rgs16 (Regulator of G protein signaling 16) inhibits [this gene product] [HPRD, SPIKE, Wang; PMID 14634662, 16189514]
- S1pr4 (Sphingosine 1-phosphate receptor 4) activates [this gene product] [HPRD, KEGG, SPIKE, Wang; PMID 12767884, 16189514]
- Adra1a (Alpha-1A adrenergic receptor) activates [this gene product] [KEGG, SIGNOR; PMID 31160049]
- Agtr1a (Type-1 angiotensin II receptor A) activates [this gene product] [KEGG, SIGNOR; PMID 21289285]
- Agtr1b (Type-1 angiotensin II receptor B) activates [this gene product] [KEGG, SIGNOR; PMID 21289285]
- Bdkrb2 (B2 bradykinin receptor) activates [this gene product] [SIGNOR; PMID 31160049]
- Cckar (Cholecystokinin receptor type A) activates [this gene product] [KEGG, SIGNOR; PMID 12853286]
- Cnr1 (Cannabinoid receptor 1) activates [this gene product] [SIGNOR; PMID 31160049]
- Cxcr4 activates [this gene product] [HPRD, KEGG, KEGG-MEDICUS, Wang; PMID 11994484]
- Ednra (Endothelin-1 receptor) activates [this gene product] [KEGG, SIGNOR; PMID 10199825]
- F2rl3 (Proteinase-activated receptor 4) activates [this gene product] [SIGNOR, Wang; PMID 22318735]
- Ffar2 (Free fatty acid receptor 2) activates [this gene product] [SIGNOR; PMID 31160049]
- Fzd3 (Frizzled-3) activates [this gene product] [SIGNOR; PMID 14977528]
- Galr2 (Galanin receptor type 2) activates [this gene product] [SIGNOR; PMID 31160049]
- Gpr174 (Probable G protein-coupled receptor 174) activates [this gene product] [SIGNOR; PMID 31160049]
- Gpr55 (G protein-coupled receptor 55) activates [this gene product] [SIGNOR; PMID 31160049]
- Hcrtr2 (Orexin receptor type 2) activates [this gene product] [SIGNOR; PMID 31160049]
- Htr6 (5-hydroxytryptamine receptor 6) activates [this gene product] [SIGNOR; PMID 31160049]
- Itk activates [this gene product] [SIGNOR; PMID 23454662]
- Lpar2 (Lysophosphatidic acid receptor 2) activates [this gene product] [KEGG-MEDICUS, SIGNOR; PMID 15856019]
- Lpar5 activates [this gene product] [KEGG-MEDICUS, SIGNOR; PMID 31160049]
- Lpar6 (Lysophosphatidic acid receptor 6) activates [this gene product] [KEGG, SIGNOR; PMID 31160049]
- Nmbr (Neuromedin-B receptor) activates [this gene product] [SIGNOR; PMID 11313903]
- Ntsr1 (Neurotensin receptor type 1) activates [this gene product] [SIGNOR; PMID 28341345]
- P2ry1 (P2Y purinoceptor 1) activates [this gene product] [SIGNOR; PMID 31160049]
- P2ry10 (Putative P2Y purinoceptor 10) activates [this gene product] [SIGNOR; PMID 31160049]
- P2ry13 (P2Y purinoceptor 13) activates [this gene product] [SIGNOR; PMID 31160049]
- P2ry2 activates [this gene product] [SIGNOR; PMID 31160049]
- P2ry4 (P2Y purinoceptor 4) activates [this gene product] [SIGNOR; PMID 31160049]
- P2ry6 (P2Y purinoceptor 6) activates [this gene product] [SIGNOR; PMID 31160049]
- Prkaca (cAMP-dependent protein kinase catalytic subunit alpha) inhibits [this gene product] [HPRD, PhosphoPoint, PhosphoSite, SIGNOR, iPTMnet, phosphoELM; PMID 12399457]
- Prkcd (Protein kinase C delta type) acts on [this gene product] [HPRD, PhosphoPoint; PMID 8824244]
- Prkce (Protein kinase C epsilon type) acts on [this gene product] [HPRD, PhosphoPoint; PMID 8824244]
- Prlhr (Prolactin-releasing peptide receptor) activates [this gene product] [SIGNOR; PMID 31160049]
- Ptk2b (Protein-tyrosine kinase 2-beta) acts on [this gene product] [HPRD, PhosphoPoint; PMID 10821841]
- S1pr3 (Sphingosine 1-phosphate receptor 3) activates [this gene product] [HPRD, KEGG, SIGNOR; PMID 10488065]
- Slc52a2 (Solute carrier family 52, riboflavin transporter, member 2) activates [this gene product] [KEGG, SPIKE; PMID 20223821]
- Tacr3 (Neuromedin-K receptor) activates [this gene product] [SIGNOR; PMID 31160049]
- Tgfbr1 (TGF-beta receptor type-1) acts on [this gene product] [HPRD, PhosphoPoint; PMID 15761153]
- Signalling regulators without a cited paper, each activates [this gene product]: Adra1d, Anxa1, Bud31, Cckbr, Crhr1, Grm1, Igf1r, Itga2b, Lap3, Npy1r, Pth1r, S1pr5, Slc33a1, Uggt1 [KEGG]; Cd14, Cxcl12, Esr1 [Wang]; Lpar4 [KEGG-MEDICUS]; Pawr [Cui2007, Wang]
- Signalling regulators without a cited paper, each acts on [this gene product]: Prkx [HPRD, PhosphoSite, phosphoELM]
- Ar (Androgen receptor) regulates transcription of [this gene product] [HTRIdb; PMID 20610535]
- Foxp3 (Forkhead box protein P3) regulates transcription of [this gene product] [HTRIdb; PMID 20554955]
- Runx2 (Runt-related transcription factor 2) induces transcription of [this gene product] [ExTRI, NTNU.Curated; PMID 18625716]
- Phosphorylation at Thr203 by Prkaca [HPRD, KEA, PhosphoSite, SIGNOR, phosphoELM; PMID 12399457]; Prkx [HPRD, PhosphoSite, phosphoELM]
- Binding partners, no direction known: Akap3 [HPRD, Lit-BM-17; PMID 11696326]; Drd5 [HPRD, SPIKE; PMID 12623966, 16189514]; Gna12 [HPRD, Wang; PMID 10026210]; Gnb1 [Cui2007, HINT, Wang; PMID 35271311, 35418682, 36543774, 37673067]; Gngt1 [Cui2007, Wang]; Gpr17 [HPRD, SPIKE; PMID 9092554, 16189514]; Ric8a [HINT, HPRD, Lit-BM-17; PMID 12509430, 33961781]; Tshr [HPRD, NetPath, SPIKE; PMID 8552586, 17891229, 16189514]

Target: Gna13
Identifier: P27601
Protein name: Guanine nucleotide-binding protein subunit alpha-13